Organism: Pseudooceanicola marinus. Proteins placed by automatic annotation (unreviewed entries).

Sub-pathway: sirohydrochlorin from precorrin-2
Step 1 of 1: precorrin-2 dehydrogenase (EC 1.3.1.76). Genes: cysG (PSM7751_02294, A0A1X6ZDW7)
  precorrin-2 + NAD(+) = sirohydrochlorin + NADH + 2 H(+) [RHEA:15613]

Not placed at a step:
Other members. Genes: cobA_1 (PSM7751_00442, A0A1X6YB82), cobA_2 (PSM7751_01055, A0A1X6YQF8)

Pathway: siroheme biosynthesis (porphyrin-containing compound metabolism) in Pseudooceanicola marinus.
